Pathway: Glutathione metabolism - Oxynema acuminatum
KEGG pathway oac00480
Organism: Oxynema acuminatum (Prokaryotes > Bacteria > Cyanobacteriota > Oxynema)
Projected from a reference pathway through KEGG orthologs, so not all of it need apply to this organism.
Class: Metabolism > Metabolism of other amino acids

## Reactions
- gamma-L-Glutamyl-L-cysteine => Glutathione. ATP + gamma-L-Glutamyl-L-cysteine + Glycine <=> ADP + Orthophosphate + Glutathione (R00497, EC 6.3.2.3). Catalysed by glutathione synthase: Oscil6304_3170, Oscil6304_5183.
- 5-Oxoproline => L-Glutamate. ATP + 5-Oxoproline + 2 H2O <=> ADP + Orthophosphate + L-Glutamate (R00251, EC 3.5.2.9). Catalysed by 5-oxoprolinase (ATP-hydrolysing): Oscil6304_0721.
- NADPH + Glutathione disulfide => NADP+ + Glutathione. 2 Glutathione + NADP+ <=> Glutathione disulfide + NADPH + H+ (R00115, EC 1.8.1.7). Catalysed by glutathione reductase (NADPH): Oscil6304_2612.
- Glutathione => Cys-Gly + L-Glutamate. Glutathione + H2O <=> Cys-Gly + L-Glutamate (R00494, EC 3.4.19.13). Catalysed by gamma-glutamyltranspeptidase / glutathione hydrolase: Oscil6304_5101, Oscil6304_5702.
- Cys-Gly => Glycine + L-Cysteine. Cys-Gly + H2O <=> L-Cysteine + Glycine (R00899, EC 3.4.11.1, 3.4.11.2). Catalysed by leucyl aminopeptidase: Oscil6304_4216; aminopeptidase N: Oscil6304_4932.
- Glutathione + L-Amino acid => (5-L-Glutamyl)-L-amino acid + Cys-Gly. Glutathione + L-Amino acid <=> Cys-Gly + (5-L-Glutamyl)-L-amino acid (R01262, EC 2.3.2.2). Catalysed by gamma-glutamyltranspeptidase / glutathione hydrolase: Oscil6304_5101, Oscil6304_5702.
- RX + Glutathione => R-S-Glutathione. RX + Glutathione <=> Halide + R-S-Glutathione (R03522, EC 2.5.1.18). Catalysed by glutathione S-transferase: Oscil6304_0718, Oscil6304_2154, Oscil6304_3422, Oscil6304_4651, Oscil6304_5656.
- R-S-Glutathione => R-S-Cysteinylglycine + L-Glutamate. R-S-Glutathione + H2O <=> R-S-Cysteinylglycine + L-Glutamate (R03916, EC 2.3.2.2). Catalysed by gamma-glutamyltranspeptidase / glutathione hydrolase: Oscil6304_5101, Oscil6304_5702.
- R-S-Cysteinylglycine => S-Substituted L-cysteine + Glycine. R-S-Cysteinylglycine + H2O <=> S-Substituted L-cysteine + Glycine (R04951, EC 3.4.11.1, 3.4.11.2). Catalysed by leucyl aminopeptidase: Oscil6304_4216; aminopeptidase N: Oscil6304_4932.
- Glutathione => Glutathione disulfide. 2 Glutathione + ROOH <=> Glutathione disulfide + H2O + ROH (R12578, EC 1.11.1.27). Catalysed by glutathione-dependent peroxiredoxin: Oscil6304_3567.
- NADP+ => NADPH. Isocitrate + NADP+ <=> 2-Oxoglutarate + CO2 + NADPH + H+ (R00267, EC 1.1.1.42). Catalysed by isocitrate dehydrogenase: Oscil6304_1244.
- NADP+ => NADPH. 6-Phospho-D-gluconate + NADP+ <=> D-Ribulose 5-phosphate + CO2 + NADPH + H+ (R01528, EC 1.1.1.44). Catalysed by 6-phosphogluconate dehydrogenase: Oscil6304_4847.
- NADP+ => NADPH. beta-D-Glucose 6-phosphate + NADP+ <=> D-Glucono-1,5-lactone 6-phosphate + NADPH + H+ (R02736, EC 1.1.1.363, 1.1.1.49). Catalysed by glucose-6-phosphate 1-dehydrogenase: Oscil6304_1002.
